# Sphingolipid metabolism - Pieris brassicae (large cabbage white)
KEGG pathway pbx00600
Organism: Pieris brassicae (large cabbage white) (Eukaryotes > Animals > Insects > Lepidoptera)
Projected from a reference pathway through KEGG orthologs, so not all of it need apply to this organism.
Class: Metabolism > Lipid metabolism

[Sphingosine biosynthesis (module M00099, complete in this genome)]
Step 1: Palmitoyl-CoA => 3-Dehydrosphinganine. Palmitoyl-CoA + L-Serine <=> 3-Dehydrosphinganine + CoA + CO2 (R01281, EC 2.3.1.50). Catalysed by serine palmitoyltransferase: Spt-I (123715415), lace (123720237).
Step 2: 3-Dehydrosphinganine => Sphinganine. Sphinganine + NADP+ <=> 3-Dehydrosphinganine + NADPH + H+ (R02978, EC 1.1.1.102). Catalysed by 3-dehydrosphinganine reductase: Kdsr (123713561).
Step 3: Sphinganine => Dihydroceramide. Acyl-CoA + Sphinganine <=> CoA + Dihydroceramide (R06517, EC 2.3.1.291). Catalysed by sphingoid base N-palmitoyltransferase: 123713188, 123713837.
Step 4: Dihydroceramide => N-Acylsphingosine. Dihydroceramide + 2 Ferrocytochrome b5 + Oxygen + 2 H+ <=> N-Acylsphingosine + 2 Ferricytochrome b5 + 2 H2O (R06519, EC 1.14.19.17). Catalysed by sphingolipid 4-desaturase/C4-monooxygenase: ifc (123717320).
Step 5: N-Acylsphingosine => Sphingosine. N-Acylsphingosine + H2O <=> Fatty acid + Sphingosine (R01494, EC 3.5.1.23). Catalysed by alkaline ceramidase: bwa (123715905); neutral ceramidase: CDase (123707994), 123709027.

[Further reactions]
- N-Acylsphingosine => Glucosylceramide. UDP-glucose + N-Acylsphingosine <=> UDP + Glucosylceramide (R01497, EC 2.4.1.80). Catalysed by ceramide glucosyltransferase: GlcT (123706735).
- Sphingosine 1-phosphate => Ethanolamine phosphate. Sphingosine 1-phosphate <=> Ethanolamine phosphate + Hexadecenal (R06516, EC 4.1.2.27). Catalysed by sphinganine-1-phosphate aldolase: Sply (123711211).
- Dihydroceramide => Sphinganine. Dihydroceramide + H2O <=> Fatty acid + Sphinganine (R06518, EC 3.5.1.23). Catalysed by neutral ceramidase: CDase, 123709027.
- Sphinganine 1-phosphate => Ethanolamine phosphate. Sphinganine 1-phosphate <=> Ethanolamine phosphate + Hexadecanal (R02464, EC 4.1.2.27). Catalysed by sphinganine-1-phosphate aldolase: Sply.
- Sphinganine 1-phosphate => Sphinganine. Sphinganine 1-phosphate + H2O <=> Sphinganine + Orthophosphate (R06520, EC 3.1.3.4). Catalysed by phospholipid phosphatase: 123715425, 123716194, 123716319, 123716550; sphingosine-1-phosphate phosphatase 1: 123720711.
- Phytoceramide => Phytosphingosine. Phytoceramide + H2O <=> Fatty acid + Phytosphingosine (R06528, EC 3.5.1.23). Catalysed by neutral ceramidase: CDase, 123709027.
- Ceramide 1-phosphate => N-Acylsphingosine. Ceramide 1-phosphate + H2O <=> N-Acylsphingosine + Orthophosphate (R06522, EC 3.1.3.4). Catalysed by phospholipid phosphatase: 123715425, 123716194, 123716319, 123716550; sphingosine-1-phosphate phosphatase 1: 123720711.
- N-Acylsphingosine => Ceramide phosphoethanolamine. CDP-ethanolamine + N-Acylsphingosine <=> CMP + Ceramide phosphoethanolamine (R01503, EC 2.7.8.48). Catalysed by ceramide phosphoethanolamine synthase: Cpes (123720878).
- Sphingomyelin => N-Acylsphingosine. Sphingomyelin + H2O <=> N-Acylsphingosine + Choline phosphate (R02541, EC 3.1.4.12). Catalysed by sphingomyelin phosphodiesterase: 123716713; sphingomyelin phosphodiesterase 4: 123711185.
- N-Acylsphingosine <=> Sphingomyelin. N-Acylsphingosine + Phosphatidylcholine <=> Sphingomyelin + 1,2-Diacyl-sn-glycerol (R08969, EC 2.7.8.27). Catalysed by sphingomyelin synthase / ceramide phosphoethanolamine synthase / phosphatidylethanolamine phospholipase C: 123711747.
- N-Acylsphingosine => Ceramide phosphoethanolamine. Phosphatidylethanolamine + N-Acylsphingosine <=> Ceramide phosphoethanolamine + 1,2-Diacyl-sn-glycerol (R13541, EC 2.7.8.48). Catalysed by sphingomyelin synthase / ceramide phosphoethanolamine synthase / phosphatidylethanolamine phospholipase C: 123711747; ceramide phosphoethanolamine synthase / phosphatidylethanolamine phospholipase C: 123707425.
- Sphingosine => N-Acylsphingosine. Acyl-CoA + Sphingosine <=> CoA + N-Acylsphingosine (R01496, EC 2.3.1.291). Catalysed by sphingoid base N-palmitoyltransferase: 123713188, 123713837.
- Glucosylceramide => N-Acylsphingosine. Glucosylceramide + H2O <=> D-Glucose + N-Acylsphingosine (R01498, EC 3.2.1.45). Catalysed by glucosylceramidase: 123709675, 123709935, 123712386, 123712387; non-lysosomal glucosylceramidase: 123717548.
- Gangliotriaosylceramide-II3 sulfate => Lactosylceramide sulfate. Gangliotriaosylceramide-II3 sulfate + H2O <=> Lactosylceramide sulfate + N-Acetyl-D-galactosamine (R12963, EC 3.2.1.52). Catalysed by hexosaminidase: Hexo2 (123711825), 123716128, 123716129, 123716130, Hexo1 (123720031).
- Sphingosine 1-phosphate => Sphingosine. Sphingosine 1-phosphate + H2O <=> Sphingosine + Orthophosphate (R06521, EC 3.1.3.4). Catalysed by phospholipid phosphatase: 123715425, 123716194, 123716319, 123716550; sphingosine-1-phosphate phosphatase 1: 123720711.
- Globoside => alpha-D-Galactosyl-(1->4)-beta-D-galactosyl-(1->4)-beta-D-glucosyl-(1<->1)-ceramide. alpha-D-Galactosyl-(1->4)-beta-D-galactosyl-(1->4)-beta-D-glucosyl-(1<->1)-ceramide + N-Acetyl-D-galactosamine <=> Globoside + H2O (R04184, EC 3.2.1.52). Catalysed by hexosaminidase: Hexo2, 123716128, 123716129, 123716130, Hexo1.
- N-Acetyl-D-galactosaminyl-(N-acetylneuraminyl)-D-galactosyl-D-glucosylceramide => GM3. N-Acetyl-D-galactosaminyl-(N-acetylneuraminyl)-D-galactosyl-D-glucosylceramide + H2O <=> GM3 + N-Acetyl-D-galactosamine (R04586, EC 3.2.1.52). Catalysed by hexosaminidase: Hexo2, 123716128, 123716129, 123716130, Hexo1.
- GA2 => Lactosylceramide. GA2 + H2O <=> Lactosylceramide + N-Acetyl-D-galactosamine (R03492, EC 3.2.1.52). Catalysed by hexosaminidase: Hexo2, 123716128, 123716129, 123716130, Hexo1.
- D-Glucosylsphingosine => Sphingosine. D-Glucosylsphingosine + H2O <=> D-Glucose + Sphingosine (R13178, EC 3.2.1.45). Catalysed by glucosylceramidase: 123709675, 123709935, 123712386, 123712387; non-lysosomal glucosylceramidase: 123717548.

[Modules complete in this genome]
- Sphingosine biosynthesis (M00099)
- Ceramide biosynthesis (M00094)
